Isopentenyl diphosphate biosynthesis via DXP pathway in Escherichia coli O139:H28 str. E24377A

Class: Isoprenoid biosynthesis. Proteins placed by automatic annotation (unreviewed entries).

Sub-pathway: isopentenyl diphosphate from 1-deoxy-D-xylulose 5-phosphate
Step 1 of 6: 1-deoxy-D-xylulose-5-phosphate reductoisomerase (EC 1.1.1.267). Genes: dxr (EcE24377A_0177, A7ZHR3)
  2-C-methyl-D-erythritol 4-phosphate + NADP(+) = 1-deoxy-D-xylulose 5-phosphate + NADPH + H(+) [RHEA:13717]
